Nitrate reduction (denitrification) in Fulvimonas soli

Class: Nitrogen metabolism. Proteins placed by automatic annotation (unreviewed entries).

Sub-pathway: dinitrogen from nitrate
Step 2 of 4: nitrite reductase (NO-forming) (EC 1.7.2.1). Genes: C7456_10876 (A0A316HXD2)
  nitric oxide + Fe(III)-[cytochrome c] + H2O = Fe(II)-[cytochrome c] + nitrite + 2 H(+) [RHEA:15233]
